TNNI1: predicted functional interactions
Reactome functional interaction network. Organism: Homo sapiens.

- TNNI1 has a predicted functional interaction (classifier score) with MYH7 (0.95), TNNI2 (0.88).